# Butanoate metabolism - Klebsiella grimontii
KEGG pathway kgr00650
Organism: Klebsiella grimontii (Prokaryotes > Bacteria > Enterobacteria > Klebsiella)
Genes are placed on KEGG's reference pathway by orthology. The organism may not use every step.
Class: Metabolism > Carbohydrate metabolism

GABA (gamma-Aminobutyrate) shunt (module M00027, partly present):
1. L-Glutamate => 4-Aminobutanoate. Reaction R00261. No gene is listed for this step.
2. 4-Aminobutanoate <=> Succinate semialdehyde. 4-Aminobutanoate + 2-Oxoglutarate <=> Succinate semialdehyde + L-Glutamate (R01648, EC 2.6.1.19). Catalysed by 4-aminobutyrate aminotransferase: JJJ10_01655.
3. Succinate semialdehyde => Succinate. Succinate semialdehyde + NAD+ + H2O <=> Succinate + NADH + H+ (R00713, EC 1.2.1.16, 1.2.1.24). Catalysed by succinate-semialdehyde dehydrogenase / glutarate-semialdehyde dehydrogenase: gabD (JJJ10_22480), JJJ10_24290; succinate-semialdehyde dehydrogenase: sad (JJJ10_13450). Alternatively: Succinate semialdehyde + NADP+ + H2O <=> Succinate + NADPH + H+ (R00714, EC 1.2.1.16, 1.2.1.79). Catalysed by succinate-semialdehyde dehydrogenase / glutarate-semialdehyde dehydrogenase: gabD, JJJ10_24290; succinate-semialdehyde dehydrogenase: sad.

Further reactions:
Acetyl-CoA <=> Acetoacetyl-CoA. 2 Acetyl-CoA <=> CoA + Acetoacetyl-CoA (R00238, EC 2.3.1.9). Catalysed by acetyl-CoA C-acetyltransferase: JJJ10_04900, JJJ10_05165.
Succinate <=> Fumarate. Quinone + Succinate <=> Hydroquinone + Fumarate (R02164, EC 1.3.5.1). Catalysed by succinate dehydrogenase flavoprotein subunit: sdhA (JJJ10_19620); succinate dehydrogenase iron-sulfur subunit: sdhB (JJJ10_19615); succinate dehydrogenase cytochrome b subunit: sdhC (JJJ10_19630); succinate dehydrogenase membrane anchor subunit: sdhD (JJJ10_19625); succinate dehydrogenase flavoprotein subunit: frdA (JJJ10_25410); succinate dehydrogenase iron-sulfur subunit: JJJ10_25415; succinate dehydrogenase subunit C: frdC (JJJ10_25420); succinate dehydrogenase subunit D: frdD (JJJ10_25425).
(R)-Malate <=> Pyruvate. (R)-Malate + NAD+ <=> Pyruvate + CO2 + NADH + H+ (R00215, EC 1.1.1.83). Catalysed by tartrate dehydrogenase/decarboxylase / D-malate dehydrogenase: JJJ10_17620.
Pyruvate => Acetyl-CoA. Acetyl-CoA + Formate <=> CoA + Pyruvate (R00212, EC 2.3.1.54). Catalysed by formate C-acetyltransferase: pflB (JJJ10_18500).
Pyruvate => (S)-2-Acetolactate. (S)-2-Acetolactate + CO2 <=> 2 Pyruvate (R00226, EC 2.2.1.6). Catalysed by acetolactate synthase I/II/III large subunit: ilvB (JJJ10_00170), alsS (JJJ10_12295), ilvI (JJJ10_23385), JJJ10_25825, JJJ10_26865; acetolactate synthase I/III small subunit: ilvN (JJJ10_00175), ilvN (JJJ10_23380); acetolactate synthase II small subunit: ilvM (JJJ10_26860).
(S)-2-Acetolactate => (R)-Acetoin. (S)-2-Acetolactate <=> (R)-Acetoin + CO2 (R02948, EC 4.1.1.5). Catalysed by acetolactate decarboxylase: budA (JJJ10_12300).
(R)-Acetoin <=> (R,R)-Butane-2,3-diol. (R,R)-Butane-2,3-diol + NAD+ <=> (R)-Acetoin + NADH + H+ (R02946, EC 1.1.1.4). Catalysed by meso-butanediol dehydrogenase / (S,S)-butanediol dehydrogenase / diacetyl reductase: JJJ10_04980, JJJ10_12290, JJJ10_20380.
Diacetyl => (R)-Acetoin. (R)-Acetoin + NAD+ <=> Diacetyl + NADH + H+ (R02855, EC 1.1.1.303). Catalysed by meso-butanediol dehydrogenase / (S,S)-butanediol dehydrogenase / diacetyl reductase: JJJ10_04980, JJJ10_12290, JJJ10_20380.
Diacetyl => (S)-Acetoin. Diacetyl + NADH + H+ <=> (S)-Acetoin + NAD+ (R09078, EC 1.1.1.304). Catalysed by meso-butanediol dehydrogenase / (S,S)-butanediol dehydrogenase / diacetyl reductase: JJJ10_04980, JJJ10_12290, JJJ10_20380.
(S)-Acetoin <=> (S,S)-Butane-2,3-diol. (S,S)-Butane-2,3-diol + NAD+ <=> (S)-Acetoin + NADH + H+ (R03707, EC 1.1.1.76). Catalysed by meso-butanediol dehydrogenase / (S,S)-butanediol dehydrogenase / diacetyl reductase: JJJ10_04980, JJJ10_12290, JJJ10_20380.
Pyruvate => Acetyl-CoA. 2 Reduced ferredoxin + Acetyl-CoA + CO2 + 2 H+ <=> 2 Oxidized ferredoxin + Pyruvate + CoA (R01196, EC 1.2.7.1). Catalysed by pyruvate-ferredoxin/flavodoxin oxidoreductase: nifJ (JJJ10_09530), nifJ (JJJ10_15565).
Butanal => Butanoyl-CoA. Butanal + CoA + NAD+ <=> Butanoyl-CoA + NADH + H+ (R01172, EC 1.2.1.10). Catalysed by acetaldehyde dehydrogenase (acetylating): JJJ10_24460; acetaldehyde dehydrogenase / alcohol dehydrogenase: adhE (JJJ10_11740); acetaldehyde dehydrogenase: JJJ10_12075.
Crotonoyl-CoA <=> (S)-3-Hydroxybutanoyl-CoA. (S)-3-Hydroxybutanoyl-CoA <=> Crotonoyl-CoA + H2O (R03026, EC 4.2.1.17). Catalysed by enoyl-CoA hydratase: JJJ10_15235; 3-hydroxyacyl-CoA dehydrogenase / enoyl-CoA hydratase / 3-hydroxybutyryl-CoA epimerase: fadJ (JJJ10_07890); 3-hydroxyacyl-CoA dehydrogenase / enoyl-CoA hydratase / 3-hydroxybutyryl-CoA epimerase / enoyl-CoA isomerase: fadB (JJJ10_26460).
(S)-3-Hydroxybutanoyl-CoA <=> Acetoacetyl-CoA. (S)-3-Hydroxybutanoyl-CoA + NAD+ <=> Acetoacetyl-CoA + NADH + H+ (R01975, EC 1.1.1.35). Catalysed by 3-hydroxyacyl-CoA dehydrogenase / enoyl-CoA hydratase / 3-hydroxybutyryl-CoA epimerase: fadJ; 3-hydroxyacyl-CoA dehydrogenase / enoyl-CoA hydratase / 3-hydroxybutyryl-CoA epimerase / enoyl-CoA isomerase: fadB.
(S)-3-Hydroxybutanoyl-CoA <=> Acetoacetyl-CoA. (S)-3-Hydroxybutanoyl-CoA + NADP+ <=> Acetoacetyl-CoA + NADPH + H+ (R01976, EC 1.1.1.157). Catalysed by 3-hydroxybutyryl-CoA dehydrogenase: JJJ10_15225.
(S)-3-Hydroxybutanoyl-CoA <=> (R)-3-Hydroxybutanoyl-CoA (R03276, EC 5.1.2.3). Catalysed by 3-hydroxyacyl-CoA dehydrogenase / enoyl-CoA hydratase / 3-hydroxybutyryl-CoA epimerase: fadJ; 3-hydroxyacyl-CoA dehydrogenase / enoyl-CoA hydratase / 3-hydroxybutyryl-CoA epimerase / enoyl-CoA isomerase: fadB.
4-Hydroxybutanoic acid <=> Succinate semialdehyde. 4-Hydroxybutanoic acid + NAD+ <=> Succinate semialdehyde + NADH + H+ (R01644, EC 1.1.1.61). Catalysed by 4-hydroxybutyrate dehydrogenase / sulfolactaldehyde 3-reductase: yihU (JJJ10_27435).
Glutaconyl-1-CoA => Crotonoyl-CoA. Glutaconyl-1-CoA <=> Crotonoyl-CoA + CO2 (R03028, EC 1.3.8.6, 7.2.4.5). Catalysed by carboxybiotin decarboxylase: JJJ10_02620, madB (JJJ10_02990), JJJ10_19380, JJJ10_23665.
meso-2,3-Butanediol <=> (R)-Acetoin. meso-2,3-Butanediol + NAD+ <=> (R)-Acetoin + NADH + H+ (R10505, EC 1.1.1.-). Catalysed by meso-butanediol dehydrogenase / (S,S)-butanediol dehydrogenase / diacetyl reductase: JJJ10_04980, JJJ10_12290, JJJ10_20380.
